# Enterococcus sp. DIV1090

Carbohydrate-active enzymes of this genome, by CAZy family (locus or protein name [GenBank protein]).
Taxonomy ID: 2774951
Lineage: cellular organisms; Bacteria; Bacillati; Bacillota; Bacilli; Lactobacillales; Enterococcaceae; Enterococcus; unclassified Enterococcus
Glycoside Hydrolases (GH) in 54 proteins; GlycosylTransferases (GT) in 23 proteins; Polysaccharide Lyases (PL) in 2 proteins; Carbohydrate Esterases (CE) in 3 proteins; Auxiliary Activitys (AA) in 2 proteins; Carbohydrate-Binding Modules (CBM) in 9 proteins

GH1
  IGL48_000231 [XUC26222.1]
  IGL48_002086 [XUC28050.1]
  IGL48_000250 [XUC26241.1]
  IGL48_001031 [XUC27002.1]
  IGL48_000232 [XUC26223.1]
  IGL48_001359 [XUC27327.1]
  IGL48_000780 [XUC26768.1]
  IGL48_002483 [XUC28440.1]
GH2
  IGL48_002209 [XUC28173.1]
GH3
  IGL48_001026 [XUC26997.1]
GH4
  IGL48_001233 [XUC27201.1]
GH13
  IGL48_001172 [XUC27140.1]
  IGL48_001173 [XUC27141.1]
  IGL48_001353 [XUC27321.1]
GH18
  IGL48_000266 [XUC26257.1]
  IGL48_002359 [XUC28321.1]
GH18+GH20
  IGL48_000101 [XUC26120.1]
GH23
  IGL48_002153 [XUC28117.1]
  IGL48_001268 [XUC27236.1]
  IGL48_001116 [XUC27086.1]
GH25
  IGL48_001824 [XUC27789.1]
GH25+CBM50+CBM50
  IGL48_001711 [XUC27678.1]
  IGL48_002294 [XUC28256.1]
GH31+CBM32
  IGL48_001575 [XUC27543.1]
GH32
  IGL48_001354 [XUC27322.1]
GH35
  IGL48_000554 [XUC26543.1]
  IGL48_001547 [XUC27515.1]
GH38
  IGL48_001456 [XUC27424.1]
GH63
  IGL48_000060 [XUC26079.1]
GH65
  IGL48_002613 [XUC28570.1]
  IGL48_000697 [XUC26686.1]
GH73
  IGL48_001910 [XUC27875.1]
  IGL48_002113 [XUC28077.1]
  IGL48_000186 [XUC26205.1]
  IGL48_001574 [XUC27542.1]
GH73+CBM50
  IGL48_001337 [XUC27305.1]
GH73+CBM50+CBM50+CBM50+CBM50+CBM50+CBM50
  IGL48_000542 [XUC26531.1]
GH88
  IGL48_000553 [XUC26542.1]
  IGL48_001883 [XUC27848.1]
GH92
  IGL48_001865 [XUC27830.1]
GH94
  IGL48_001027 [XUC26998.1]
GH101
  IGL48_001542 [XUC27510.1]
GH125
  IGL48_001457 [XUC27425.1]
GH126
  IGL48_000618 [XUC26607.1]
GH136
  IGL48_001877 [XUC27842.1]
GH154
  IGL48_000551 [XUC26540.1]
  IGL48_001884 [XUC27849.1]
GH170
  IGL48_000576 [XUC26565.1]
  IGL48_001983 [XUC27948.1]
  IGL48_001282 [XUC27250.1]
GHnc
  IGL48_002603 [XUC28560.1]
  IGL48_001634 [XUC27602.1]
GT2
  IGL48_000621 [XUC26610.1]
  IGL48_001836 [XUC27801.1]
  IGL48_001841 [XUC27806.1]
  IGL48_002403 [XUC28360.1]
  IGL48_001831 [XUC27796.1]
  IGL48_001843 [XUC27808.1]
  IGL48_001821 [XUC27786.1]
  IGL48_001826 [XUC27791.1]
GT2+GT2
  IGL48_001830 [XUC27795.1]
GT4
  IGL48_002384 [XUC28346.1]
  IGL48_002383 [XUC28345.1]
  IGL48_001819 [XUC27784.1]
GT8
  IGL48_001553 [XUC27521.1]
  IGL48_001552 [XUC27520.1]
GT28
  IGL48_000755 [XUC26743.1]
GT51
  IGL48_000936 [XUC26907.1]
  IGL48_000425 [XUC26415.1]
  IGL48_001487 [XUC27455.1]
GT119
  IGL48_002032 [XUC27997.1]
  IGL48_002003 [XUC27968.1]
  IGL48_001086 [XUC27057.1]
  IGL48_001087 [XUC27058.1]
GTnc
  IGL48_001842 [XUC27807.1]
PL8
  IGL48_000559 [XUC26548.1]
CE4
  IGL48_001611 [XUC27579.1]
CE7
  IGL48_001024 [XUC26995.1]
CE9
  IGL48_001103 [XUC27073.1]
AA10
  IGL48_002704 [XUC28661.1]
  IGL48_000267 [XUC26258.1]
CBM32+PL8
  IGL48_002504 [XUC28461.1]
CBM34+GH13
  IGL48_001171 [XUC27139.1]
CBM50
  IGL48_001293 [XUC27261.1]
  IGL48_000328 [XUC26319.1]